IMP biosynthesis via salvage pathway in Rhodotorula graminis WP1

Class: Purine metabolism. Proteins placed by automatic annotation (unreviewed entries).

Other members. Genes: RHOBADRAFT_26820 (A0A194S4P5)
